Pavir.1NG086200 targets (part 2 of 13)
Panicum virgatum, PlantRegMap

Genes with the motif in their promoter, continued:
Pavir.1NG202300, Pavir.1NG202700, Pavir.1NG204000, Pavir.1NG204300, Pavir.1NG205000, Pavir.1NG205600, Pavir.1NG205700, Pavir.1NG205800, Pavir.1NG206300, Pavir.1NG208600, Pavir.1NG209000, Pavir.1NG210700, Pavir.1NG210800, Pavir.1NG211500, Pavir.1NG212700, Pavir.1NG213700, Pavir.1NG214400, Pavir.1NG215000, Pavir.1NG215100, Pavir.1NG215400, Pavir.1NG216200, Pavir.1NG216600, Pavir.1NG216700, Pavir.1NG216900, Pavir.1NG217100,
Pavir.1NG217800, Pavir.1NG218100, Pavir.1NG219200, Pavir.1NG219400, Pavir.1NG219500, Pavir.1NG219800, Pavir.1NG220100, Pavir.1NG220800, Pavir.1NG221700, Pavir.1NG221900, Pavir.1NG222900, Pavir.1NG224500, Pavir.1NG225500, Pavir.1NG226800, Pavir.1NG226900, Pavir.1NG227800, Pavir.1NG228900, Pavir.1NG229200, Pavir.1NG230000, Pavir.1NG230300, Pavir.1NG231200, Pavir.1NG232800, Pavir.1NG234000, Pavir.1NG234100, Pavir.1NG234200,
Pavir.1NG235600, Pavir.1NG237700, Pavir.1NG238200, Pavir.1NG238300, Pavir.1NG238600, Pavir.1NG238700, Pavir.1NG238800, Pavir.1NG239800, Pavir.1NG240700, Pavir.1NG241500, Pavir.1NG241700, Pavir.1NG242700, Pavir.1NG243700, Pavir.1NG244400, Pavir.1NG245300, Pavir.1NG245400, Pavir.1NG245500, Pavir.1NG245900, Pavir.1NG246700, Pavir.1NG246800, Pavir.1NG247500, Pavir.1NG247700, Pavir.1NG248600, Pavir.1NG250100, Pavir.1NG250900,
Pavir.1NG251100, Pavir.1NG251800, Pavir.1NG252000, Pavir.1NG252300, Pavir.1NG252500, Pavir.1NG253000, Pavir.1NG254000, Pavir.1NG254300, Pavir.1NG255100, Pavir.1NG255500, Pavir.1NG255600, Pavir.1NG255800, Pavir.1NG256200, Pavir.1NG256700, Pavir.1NG258600, Pavir.1NG259400, Pavir.1NG259500, Pavir.1NG260100, Pavir.1NG260300, Pavir.1NG260400, Pavir.1NG260900, Pavir.1NG261100, Pavir.1NG261500, Pavir.1NG261600, Pavir.1NG262400,
Pavir.1NG262700, Pavir.1NG263100, Pavir.1NG263200, Pavir.1NG263700, Pavir.1NG264000, Pavir.1NG264100, Pavir.1NG265200, Pavir.1NG266800, Pavir.1NG266900, Pavir.1NG267900, Pavir.1NG268600, Pavir.1NG269100, Pavir.1NG269300, Pavir.1NG269400, Pavir.1NG270100, Pavir.1NG271300, Pavir.1NG271600, Pavir.1NG271800, Pavir.1NG273300, Pavir.1NG276100, Pavir.1NG276500, Pavir.1NG276700, Pavir.1NG277100, Pavir.1NG277900, Pavir.1NG278200,
Pavir.1NG278300, Pavir.1NG280000, Pavir.1NG280800, Pavir.1NG281100, Pavir.1NG281200, Pavir.1NG281300, Pavir.1NG283300, Pavir.1NG283600, Pavir.1NG283900, Pavir.1NG284000, Pavir.1NG284400, Pavir.1NG285000, Pavir.1NG285500, Pavir.1NG285600, Pavir.1NG286700, Pavir.1NG287100, Pavir.1NG287400, Pavir.1NG287800, Pavir.1NG288000, Pavir.1NG288900, Pavir.1NG289000, Pavir.1NG289600, Pavir.1NG289900, Pavir.1NG290600, Pavir.1NG290800,
Pavir.1NG291400, Pavir.1NG291700, Pavir.1NG291800, Pavir.1NG292300, Pavir.1NG292600, Pavir.1NG292900, Pavir.1NG293300, Pavir.1NG293500, Pavir.1NG293800, Pavir.1NG293900, Pavir.1NG294600, Pavir.1NG294800, Pavir.1NG295400, Pavir.1NG298200, Pavir.1NG298300, Pavir.1NG298600, Pavir.1NG298900, Pavir.1NG299100, Pavir.1NG299800, Pavir.1NG299900, Pavir.1NG300000, Pavir.1NG300100, Pavir.1NG300200, Pavir.1NG300600, Pavir.1NG301200,
Pavir.1NG302600, Pavir.1NG302800, Pavir.1NG303800, Pavir.1NG304000, Pavir.1NG304200, Pavir.1NG304300, Pavir.1NG304500, Pavir.1NG305800, Pavir.1NG306100, Pavir.1NG307000, Pavir.1NG307700, Pavir.1NG308700, Pavir.1NG309000, Pavir.1NG309900, Pavir.1NG310100, Pavir.1NG310300, Pavir.1NG311400, Pavir.1NG311600, Pavir.1NG312100, Pavir.1NG313200, Pavir.1NG313600, Pavir.1NG314800, Pavir.1NG314900, Pavir.1NG315400, Pavir.1NG315500,
Pavir.1NG316000, Pavir.1NG316400, Pavir.1NG317200, Pavir.1NG317400, Pavir.1NG317600, Pavir.1NG318600, Pavir.1NG318700, Pavir.1NG319200, Pavir.1NG319700, Pavir.1NG319800, Pavir.1NG320500, Pavir.1NG322100, Pavir.1NG322500, Pavir.1NG322800, Pavir.1NG323200, Pavir.1NG323400, Pavir.1NG324300, Pavir.1NG324700, Pavir.1NG326300, Pavir.1NG326800, Pavir.1NG327200, Pavir.1NG327500, Pavir.1NG329100, Pavir.1NG329400, Pavir.1NG329500,
Pavir.1NG330100, Pavir.1NG330300, Pavir.1NG331500, Pavir.1NG331700, Pavir.1NG332600, Pavir.1NG333600, Pavir.1NG333700, Pavir.1NG334500, Pavir.1NG334700, Pavir.1NG334900, Pavir.1NG335000, Pavir.1NG335900, Pavir.1NG336000, Pavir.1NG338600, Pavir.1NG338700, Pavir.1NG339700, Pavir.1NG340300, Pavir.1NG340800, Pavir.1NG341200, Pavir.1NG341700, Pavir.1NG341800, Pavir.1NG342200, Pavir.1NG342800, Pavir.1NG342900, Pavir.1NG343100,
Pavir.1NG343200, Pavir.1NG343300, Pavir.1NG343400, Pavir.1NG343800, Pavir.1NG343900, Pavir.1NG344300, Pavir.1NG345100, Pavir.1NG345200, Pavir.1NG345600, Pavir.1NG346400, Pavir.1NG346800, Pavir.1NG347900, Pavir.1NG348000, Pavir.1NG348900, Pavir.1NG349400, Pavir.1NG350200, Pavir.1NG350600, Pavir.1NG351100, Pavir.1NG351400, Pavir.1NG351500, Pavir.1NG351800, Pavir.1NG352100, Pavir.1NG352400, Pavir.1NG352600, Pavir.1NG352700,
Pavir.1NG353000, Pavir.1NG353100, Pavir.1NG353300, Pavir.1NG353700, Pavir.1NG354000, Pavir.1NG354600, Pavir.1NG355200, Pavir.1NG356600, Pavir.1NG357200, Pavir.1NG359100, Pavir.1NG360000, Pavir.1NG361400, Pavir.1NG362500, Pavir.1NG363100, Pavir.1NG363200, Pavir.1NG364000, Pavir.1NG365200, Pavir.1NG365300, Pavir.1NG365400, Pavir.1NG365500, Pavir.1NG366700, Pavir.1NG367500, Pavir.1NG367700, Pavir.1NG369300, Pavir.1NG370700,
Pavir.1NG371000, Pavir.1NG371300, Pavir.1NG371900, Pavir.1NG372000, Pavir.1NG372100, Pavir.1NG373400, Pavir.1NG375000, Pavir.1NG377200, Pavir.1NG377400, Pavir.1NG377600, Pavir.1NG377900, Pavir.1NG378900, Pavir.1NG380100, Pavir.1NG381300, Pavir.1NG381500, Pavir.1NG382100, Pavir.1NG382200, Pavir.1NG382400, Pavir.1NG382500, Pavir.1NG382900, Pavir.1NG383100, Pavir.1NG383200, Pavir.1NG383400, Pavir.1NG383500, Pavir.1NG385000,
Pavir.1NG385400, Pavir.1NG385800, Pavir.1NG386200, Pavir.1NG386500, Pavir.1NG386700, Pavir.1NG386800, Pavir.1NG387000, Pavir.1NG387300, Pavir.1NG387400, Pavir.1NG388000, Pavir.1NG388300, Pavir.1NG389400, Pavir.1NG390800, Pavir.1NG390900, Pavir.1NG391400, Pavir.1NG391900, Pavir.1NG394000, Pavir.1NG394300, Pavir.1NG394700, Pavir.1NG394800, Pavir.1NG395200, Pavir.1NG395400, Pavir.1NG395500, Pavir.1NG396900, Pavir.1NG397100,
Pavir.1NG397900, Pavir.1NG398000, Pavir.1NG398100, Pavir.1NG398200, Pavir.1NG399000, Pavir.1NG399500, Pavir.1NG401000, Pavir.1NG401100, Pavir.1NG404400, Pavir.1NG404600, Pavir.1NG404700, Pavir.1NG404800, Pavir.1NG404900, Pavir.1NG405300, Pavir.1NG408000, Pavir.1NG408300, Pavir.1NG408600, Pavir.1NG408800, Pavir.1NG409100, Pavir.1NG411300, Pavir.1NG411500, Pavir.1NG412100, Pavir.1NG413100, Pavir.1NG413300, Pavir.1NG414400,
Pavir.1NG415000, Pavir.1NG415700, Pavir.1NG416600, Pavir.1NG417400, Pavir.1NG417600, Pavir.1NG419500, Pavir.1NG420000, Pavir.1NG421500, Pavir.1NG422500, Pavir.1NG422600, Pavir.1NG423000, Pavir.1NG424000, Pavir.1NG424500, Pavir.1NG424600, Pavir.1NG424700, Pavir.1NG425300, Pavir.1NG425600, Pavir.1NG425700, Pavir.1NG426400, Pavir.1NG427400, Pavir.1NG427800, Pavir.1NG428000, Pavir.1NG428100, Pavir.1NG430100, Pavir.1NG430300,
Pavir.1NG430600, Pavir.1NG430800, Pavir.1NG431200, Pavir.1NG434100, Pavir.1NG434300, Pavir.1NG435200, Pavir.1NG435400, Pavir.1NG435800, Pavir.1NG436900, Pavir.1NG437000, Pavir.1NG438800, Pavir.1NG439100, Pavir.1NG439600, Pavir.1NG439700, Pavir.1NG442900, Pavir.1NG443500, Pavir.1NG443800, Pavir.1NG444900, Pavir.1NG446300, Pavir.1NG446600, Pavir.1NG446800, Pavir.1NG447700, Pavir.1NG448000, Pavir.1NG448100, Pavir.1NG448200,
Pavir.1NG449100, Pavir.1NG449600, Pavir.1NG451600, Pavir.1NG451800, Pavir.1NG451900, Pavir.1NG453900, Pavir.1NG454000, Pavir.1NG454700, Pavir.1NG455000, Pavir.1NG456100, Pavir.1NG456500, Pavir.1NG456600, Pavir.1NG457500, Pavir.1NG457700, Pavir.1NG457800, Pavir.1NG457900, Pavir.1NG458200, Pavir.1NG458800, Pavir.1NG459100, Pavir.1NG459400, Pavir.1NG460000, Pavir.1NG460300, Pavir.1NG460400, Pavir.1NG460600, Pavir.1NG460800,
Pavir.1NG461200, Pavir.1NG461300, Pavir.1NG461800, Pavir.1NG462900, Pavir.1NG463000, Pavir.1NG463600, Pavir.1NG464700, Pavir.1NG465200, Pavir.1NG465400, Pavir.1NG466300, Pavir.1NG466400, Pavir.1NG467000, Pavir.1NG467100, Pavir.1NG467200, Pavir.1NG467500, Pavir.1NG467900, Pavir.1NG468000, Pavir.1NG468300, Pavir.1NG469000, Pavir.1NG470400, Pavir.1NG471100, Pavir.1NG471400, Pavir.1NG471500, Pavir.1NG471700, Pavir.1NG472300,
Pavir.1NG472500, Pavir.1NG472800, Pavir.1NG473400, Pavir.1NG473900, Pavir.1NG474000, Pavir.1NG474100, Pavir.1NG474200, Pavir.1NG474700, Pavir.1NG475000, Pavir.1NG475500, Pavir.1NG476000, Pavir.1NG476300, Pavir.1NG477000, Pavir.1NG477300, Pavir.1NG477700, Pavir.1NG477800, Pavir.1NG479100, Pavir.1NG479200, Pavir.1NG479300, Pavir.1NG480400, Pavir.1NG480600, Pavir.1NG481300, Pavir.1NG484300, Pavir.1NG486000, Pavir.1NG486100,
Pavir.1NG486600, Pavir.1NG487000, Pavir.1NG487100, Pavir.1NG489100, Pavir.1NG489300, Pavir.1NG489400, Pavir.1NG489500, Pavir.1NG489900, Pavir.1NG490400, Pavir.1NG491500, Pavir.1NG492700, Pavir.1NG493300, Pavir.1NG495200, Pavir.1NG497900, Pavir.1NG498000, Pavir.1NG499200, Pavir.1NG500300, Pavir.1NG500600, Pavir.1NG500700, Pavir.1NG501400, Pavir.1NG501500, Pavir.1NG501600, Pavir.1NG502000, Pavir.1NG502300, Pavir.1NG502500,
Pavir.1NG502900, Pavir.1NG503700, Pavir.1NG503800, Pavir.1NG505100, Pavir.1NG505800, Pavir.1NG506100, Pavir.1NG506300, Pavir.1NG507700, Pavir.1NG508200, Pavir.1NG508500, Pavir.1NG508600, Pavir.1NG509100, Pavir.1NG509500, Pavir.1NG510600, Pavir.1NG510700, Pavir.1NG510900, Pavir.1NG511100, Pavir.1NG511700, Pavir.1NG512200, Pavir.1NG512300, Pavir.1NG512400, Pavir.1NG512600, Pavir.1NG513300, Pavir.1NG513600, Pavir.1NG513800,
Pavir.1NG514300, Pavir.1NG514900, Pavir.1NG515300, Pavir.1NG515500, Pavir.1NG515600, Pavir.1NG516000, Pavir.1NG516400, Pavir.1NG516700, Pavir.1NG516800, Pavir.1NG517400, Pavir.1NG518300, Pavir.1NG518700, Pavir.1NG520200, Pavir.1NG520300, Pavir.1NG520800, Pavir.1NG521000, Pavir.1NG521500, Pavir.1NG522100, Pavir.1NG522500, Pavir.1NG522700, Pavir.1NG522800, Pavir.1NG523000, Pavir.1NG523900, Pavir.1NG524500, Pavir.1NG524600,
Pavir.1NG524900, Pavir.1NG525200, Pavir.1NG527100, Pavir.1NG528000, Pavir.1NG529700, Pavir.1NG530100, Pavir.1NG530200, Pavir.1NG532400, Pavir.1NG533000, Pavir.1NG534400, Pavir.1NG535300, Pavir.1NG535800, Pavir.1NG536000, Pavir.1NG537900, Pavir.1NG538000, Pavir.1NG538100, Pavir.1NG538800, Pavir.1NG538900, Pavir.1NG539500, Pavir.1NG541400, Pavir.1NG541500, Pavir.1NG541800, Pavir.1NG542000, Pavir.1NG542500, Pavir.1NG542600,
Pavir.1NG543200, Pavir.1NG543700, Pavir.1NG543900, Pavir.1NG544000, Pavir.1NG544200, Pavir.1NG544500, Pavir.1NG545100, Pavir.1NG545500, Pavir.1NG546600, Pavir.1NG547100, Pavir.1NG547300, Pavir.1NG547600, Pavir.1NG547800, Pavir.1NG548100, Pavir.1NG549000, Pavir.1NG549500, Pavir.1NG549600, Pavir.1NG550300, Pavir.1NG551000, Pavir.1NG551200, Pavir.1NG551400, Pavir.1NG551700, Pavir.1NG552000, Pavir.1NG552300, Pavir.1NG553400,
Pavir.1NG553500, Pavir.1NG553700, Pavir.1NG553800, Pavir.1NG554400, Pavir.1NG554500, Pavir.1NG554600, Pavir.1NG554900, Pavir.1NG555000, Pavir.1NG555400, Pavir.1NG556000, Pavir.1NG556600, Pavir.1NG556700, Pavir.1NG557400, Pavir.1NG557800, Pavir.1NG558100, Pavir.1NG558200, Pavir.1NG558500, Pavir.1NG558900, Pavir.1NG559100, Pavir.1NG559500, Pavir.1NG559800, Pavir.1NG559900, Pavir.1NG560200, Pavir.1NG560300, Pavir.1NG560700,
Pavir.1NG561000, Pavir.1NG561600, Pavir.1NG561800, Pavir.1NG562700, Pavir.1NG562900, Pavir.1NG563000, Pavir.1NG565000, Pavir.1NG565300, Pavir.1NG565400, Pavir.2KG000700, Pavir.2KG000900, Pavir.2KG001000, Pavir.2KG002400, Pavir.2KG002500, Pavir.2KG003300, Pavir.2KG003400, Pavir.2KG003600, Pavir.2KG005600, Pavir.2KG005700, Pavir.2KG006300, Pavir.2KG006400, Pavir.2KG006800, Pavir.2KG006900, Pavir.2KG007200, Pavir.2KG007500,
Pavir.2KG008200, Pavir.2KG008600, Pavir.2KG009900, Pavir.2KG010300, Pavir.2KG010900, Pavir.2KG011300, Pavir.2KG011700, Pavir.2KG011800, Pavir.2KG011900, Pavir.2KG012900, Pavir.2KG013100, Pavir.2KG014400, Pavir.2KG014800, Pavir.2KG015800, Pavir.2KG016500, Pavir.2KG018100, Pavir.2KG019600, Pavir.2KG020400, Pavir.2KG020800, Pavir.2KG020900, Pavir.2KG021400, Pavir.2KG023100, Pavir.2KG023200, Pavir.2KG023400, Pavir.2KG023600,
Pavir.2KG023800, Pavir.2KG024200, Pavir.2KG025200, Pavir.2KG025900, Pavir.2KG026000, Pavir.2KG028000, Pavir.2KG028300, Pavir.2KG028700, Pavir.2KG029600, Pavir.2KG029800, Pavir.2KG031200, Pavir.2KG033200, Pavir.2KG034400, Pavir.2KG035900, Pavir.2KG037200, Pavir.2KG037400, Pavir.2KG037500, Pavir.2KG037600, Pavir.2KG038000, Pavir.2KG039200, Pavir.2KG040100, Pavir.2KG040200, Pavir.2KG040800, Pavir.2KG041000, Pavir.2KG041800,
Pavir.2KG042800, Pavir.2KG043800, Pavir.2KG044300, Pavir.2KG045800, Pavir.2KG046100, Pavir.2KG046200, Pavir.2KG046300, Pavir.2KG046500, Pavir.2KG047000, Pavir.2KG047100, Pavir.2KG047200, Pavir.2KG048300, Pavir.2KG049000, Pavir.2KG049900, Pavir.2KG050400, Pavir.2KG050600, Pavir.2KG051100, Pavir.2KG051800, Pavir.2KG052600, Pavir.2KG053100, Pavir.2KG053200, Pavir.2KG053900, Pavir.2KG054100, Pavir.2KG054200, Pavir.2KG054300,
Pavir.2KG054400, Pavir.2KG054800, Pavir.2KG055000, Pavir.2KG055100, Pavir.2KG055500, Pavir.2KG056000, Pavir.2KG056200, Pavir.2KG056300, Pavir.2KG056400, Pavir.2KG056900, Pavir.2KG057100, Pavir.2KG057900, Pavir.2KG058200, Pavir.2KG058700, Pavir.2KG059000, Pavir.2KG059500, Pavir.2KG059600, Pavir.2KG059800, Pavir.2KG059900, Pavir.2KG060700, Pavir.2KG061200, Pavir.2KG061800, Pavir.2KG062400, Pavir.2KG062600, Pavir.2KG062900,
Pavir.2KG063300, Pavir.2KG063400, Pavir.2KG064000, Pavir.2KG064800, Pavir.2KG064900, Pavir.2KG065100, Pavir.2KG065300, Pavir.2KG065600, Pavir.2KG066100, Pavir.2KG066400, Pavir.2KG066700, Pavir.2KG067300, Pavir.2KG067700, Pavir.2KG068000, Pavir.2KG068400, Pavir.2KG068500, Pavir.2KG069100, Pavir.2KG069300, Pavir.2KG071000, Pavir.2KG071100, Pavir.2KG071200, Pavir.2KG071300, Pavir.2KG071600, Pavir.2KG071700, Pavir.2KG071800,
Pavir.2KG072300, Pavir.2KG072400, Pavir.2KG073000, Pavir.2KG073100, Pavir.2KG073600, Pavir.2KG073800, Pavir.2KG074300, Pavir.2KG074600, Pavir.2KG074700, Pavir.2KG074800, Pavir.2KG075800, Pavir.2KG075900, Pavir.2KG076200, Pavir.2KG076400, Pavir.2KG076600, Pavir.2KG077000, Pavir.2KG077200, Pavir.2KG077900, Pavir.2KG078700, Pavir.2KG079000, Pavir.2KG079300, Pavir.2KG079900, Pavir.2KG081800, Pavir.2KG082200, Pavir.2KG082600,
Pavir.2KG082800, Pavir.2KG083800, Pavir.2KG083900, Pavir.2KG084000, Pavir.2KG084100, Pavir.2KG084300, Pavir.2KG085000, Pavir.2KG085400, Pavir.2KG085500, Pavir.2KG085700, Pavir.2KG085800, Pavir.2KG085900, Pavir.2KG086900, Pavir.2KG087100, Pavir.2KG087200, Pavir.2KG087300, Pavir.2KG087500, Pavir.2KG087800, Pavir.2KG087900, Pavir.2KG088700, Pavir.2KG089200, Pavir.2KG090900, Pavir.2KG091100, Pavir.2KG091500, Pavir.2KG092200,
Pavir.2KG092700, Pavir.2KG093100, Pavir.2KG093400, Pavir.2KG094500, Pavir.2KG094600, Pavir.2KG095000, Pavir.2KG095500, Pavir.2KG096900, Pavir.2KG097000, Pavir.2KG097100, Pavir.2KG097600, Pavir.2KG098400, Pavir.2KG098600, Pavir.2KG098700, Pavir.2KG098900, Pavir.2KG099200, Pavir.2KG100100, Pavir.2KG100900, Pavir.2KG101200, Pavir.2KG101300, Pavir.2KG101400, Pavir.2KG101800, Pavir.2KG101900, Pavir.2KG102600, Pavir.2KG103000,
Pavir.2KG103400, Pavir.2KG103700, Pavir.2KG105500, Pavir.2KG105800, Pavir.2KG106600, Pavir.2KG106800, Pavir.2KG107600, Pavir.2KG107800, Pavir.2KG108000, Pavir.2KG108100, Pavir.2KG108200, Pavir.2KG108300, Pavir.2KG108900, Pavir.2KG109000, Pavir.2KG109200, Pavir.2KG109400, Pavir.2KG109500, Pavir.2KG109800, Pavir.2KG109900, Pavir.2KG110600, Pavir.2KG110700, Pavir.2KG110900, Pavir.2KG111800, Pavir.2KG111900, Pavir.2KG112100,
Pavir.2KG113300, Pavir.2KG114300, Pavir.2KG115000, Pavir.2KG115100, Pavir.2KG116300, Pavir.2KG116400, Pavir.2KG117300, Pavir.2KG117400, Pavir.2KG117800, Pavir.2KG117900, Pavir.2KG118300, Pavir.2KG118600, Pavir.2KG118800, Pavir.2KG119500, Pavir.2KG121200, Pavir.2KG121400, Pavir.2KG121500, Pavir.2KG122400, Pavir.2KG122500, Pavir.2KG122700, Pavir.2KG123200, Pavir.2KG123300, Pavir.2KG123400, Pavir.2KG124000, Pavir.2KG124200,
Pavir.2KG124500, Pavir.2KG125400, Pavir.2KG125600, Pavir.2KG125700, Pavir.2KG125800, Pavir.2KG126000, Pavir.2KG126400, Pavir.2KG127000, Pavir.2KG127100, Pavir.2KG127700, Pavir.2KG127800, Pavir.2KG128000, Pavir.2KG128900, Pavir.2KG130800, Pavir.2KG132000, Pavir.2KG133500, Pavir.2KG133700, Pavir.2KG133800, Pavir.2KG134000, Pavir.2KG134300, Pavir.2KG134700, Pavir.2KG135100, Pavir.2KG135400, Pavir.2KG135500, Pavir.2KG135700,
Pavir.2KG136000, Pavir.2KG136400, Pavir.2KG136900, Pavir.2KG137000, Pavir.2KG137500, Pavir.2KG138100, Pavir.2KG138300, Pavir.2KG138800, Pavir.2KG138900, Pavir.2KG139200, Pavir.2KG139300, Pavir.2KG139700, Pavir.2KG139900, Pavir.2KG140000, Pavir.2KG140200, Pavir.2KG140600, Pavir.2KG140700, Pavir.2KG141000, Pavir.2KG141300, Pavir.2KG142600, Pavir.2KG143300, Pavir.2KG143400, Pavir.2KG144100, Pavir.2KG145400, Pavir.2KG145500,
Pavir.2KG145700, Pavir.2KG146400, Pavir.2KG146900, Pavir.2KG147000, Pavir.2KG147400, Pavir.2KG148400, Pavir.2KG149100, Pavir.2KG150700, Pavir.2KG152400, Pavir.2KG152700, Pavir.2KG152900, Pavir.2KG153300, Pavir.2KG153800, Pavir.2KG154000, Pavir.2KG154100, Pavir.2KG154200, Pavir.2KG155200, Pavir.2KG155400, Pavir.2KG155700, Pavir.2KG156000, Pavir.2KG156400, Pavir.2KG156600, Pavir.2KG156800, Pavir.2KG158800, Pavir.2KG158900,
Pavir.2KG159000, Pavir.2KG160000, Pavir.2KG160500, Pavir.2KG160600, Pavir.2KG161100, Pavir.2KG161500, Pavir.2KG162000, Pavir.2KG162300, Pavir.2KG162800, Pavir.2KG163500, Pavir.2KG163800, Pavir.2KG164200, Pavir.2KG164500, Pavir.2KG164700, Pavir.2KG169600, Pavir.2KG169800, Pavir.2KG169900, Pavir.2KG170400, Pavir.2KG171200, Pavir.2KG171800, Pavir.2KG171900, Pavir.2KG172200, Pavir.2KG172400, Pavir.2KG172900, Pavir.2KG173800,
Pavir.2KG174300, Pavir.2KG174500, Pavir.2KG174900, Pavir.2KG175500, Pavir.2KG176700, Pavir.2KG176900, Pavir.2KG177300, Pavir.2KG177800, Pavir.2KG178500, Pavir.2KG179800, Pavir.2KG180100, Pavir.2KG180200, Pavir.2KG180400, Pavir.2KG180500, Pavir.2KG180800, Pavir.2KG181100, Pavir.2KG185300, Pavir.2KG185900, Pavir.2KG186000, Pavir.2KG186500, Pavir.2KG186700, Pavir.2KG188000, Pavir.2KG189700, Pavir.2KG189800, Pavir.2KG190000,
Pavir.2KG190100, Pavir.2KG190300, Pavir.2KG190500, Pavir.2KG191600, Pavir.2KG192300, Pavir.2KG192400, Pavir.2KG192700, Pavir.2KG193000, Pavir.2KG193700, Pavir.2KG195800, Pavir.2KG196000, Pavir.2KG196900, Pavir.2KG197100, Pavir.2KG197800, Pavir.2KG198700, Pavir.2KG199400, Pavir.2KG199600, Pavir.2KG199700, Pavir.2KG200300, Pavir.2KG200400, Pavir.2KG200500, Pavir.2KG201200, Pavir.2KG202800, Pavir.2KG203400, Pavir.2KG204700,
Pavir.2KG204900, Pavir.2KG205100, Pavir.2KG206500, Pavir.2KG207900, Pavir.2KG208000, Pavir.2KG208400, Pavir.2KG208500, Pavir.2KG208700, Pavir.2KG209700, Pavir.2KG210400, Pavir.2KG210700, Pavir.2KG210800, Pavir.2KG211200, Pavir.2KG211500, Pavir.2KG211900, Pavir.2KG213800, Pavir.2KG214100, Pavir.2KG214500, Pavir.2KG214700, Pavir.2KG215200, Pavir.2KG215600, Pavir.2KG216000, Pavir.2KG216900, Pavir.2KG217100, Pavir.2KG217700,
Pavir.2KG219400, Pavir.2KG219700, Pavir.2KG219800, Pavir.2KG219900, Pavir.2KG220000, Pavir.2KG220200, Pavir.2KG220500, Pavir.2KG220900, Pavir.2KG222200, Pavir.2KG222400, Pavir.2KG222500, Pavir.2KG223800, Pavir.2KG225000, Pavir.2KG225700, Pavir.2KG226200, Pavir.2KG227300, Pavir.2KG227600, Pavir.2KG228000, Pavir.2KG228300, Pavir.2KG228400, Pavir.2KG228600, Pavir.2KG228700, Pavir.2KG228900, Pavir.2KG229000, Pavir.2KG229300,
Pavir.2KG229400, Pavir.2KG229800, Pavir.2KG230000, Pavir.2KG230200, Pavir.2KG230900, Pavir.2KG231400, Pavir.2KG231800, Pavir.2KG232200, Pavir.2KG232500, Pavir.2KG234500, Pavir.2KG234600, Pavir.2KG234700, Pavir.2KG234800, Pavir.2KG234900, Pavir.2KG235300, Pavir.2KG235500, Pavir.2KG237300, Pavir.2KG237500, Pavir.2KG237700, Pavir.2KG239100, Pavir.2KG239200, Pavir.2KG240100, Pavir.2KG240800, Pavir.2KG241200, Pavir.2KG242200,
Pavir.2KG243100, Pavir.2KG243400, Pavir.2KG244000, Pavir.2KG245000, Pavir.2KG245100, Pavir.2KG245900, Pavir.2KG246100, Pavir.2KG246200, Pavir.2KG246500, Pavir.2KG247300, Pavir.2KG247600, Pavir.2KG248800, Pavir.2KG248900, Pavir.2KG249300, Pavir.2KG249500, Pavir.2KG250100, Pavir.2KG250700, Pavir.2KG251400, Pavir.2KG251500, Pavir.2KG254100, Pavir.2KG256400, Pavir.2KG256800, Pavir.2KG257200, Pavir.2KG257700, Pavir.2KG258600,
Pavir.2KG258800, Pavir.2KG260100, Pavir.2KG260200, Pavir.2KG260900, Pavir.2KG261100, Pavir.2KG262500, Pavir.2KG263200, Pavir.2KG263300, Pavir.2KG263400, Pavir.2KG264600, Pavir.2KG265000, Pavir.2KG265400, Pavir.2KG265900, Pavir.2KG266100, Pavir.2KG267900, Pavir.2KG268700, Pavir.2KG268900, Pavir.2KG269300, Pavir.2KG269400, Pavir.2KG269700, Pavir.2KG270300, Pavir.2KG270500, Pavir.2KG271000, Pavir.2KG272300, Pavir.2KG272700,
Pavir.2KG273000, Pavir.2KG273200, Pavir.2KG273400, Pavir.2KG274600, Pavir.2KG276100, Pavir.2KG276300, Pavir.2KG277100, Pavir.2KG277200, Pavir.2KG278200, Pavir.2KG278900, Pavir.2KG279000, Pavir.2KG279300, Pavir.2KG279700, Pavir.2KG279900, Pavir.2KG280300, Pavir.2KG280800, Pavir.2KG281000, Pavir.2KG281800, Pavir.2KG281900, Pavir.2KG282500, Pavir.2KG283500, Pavir.2KG284100, Pavir.2KG284700, Pavir.2KG286000, Pavir.2KG286400,
Pavir.2KG286600, Pavir.2KG286800, Pavir.2KG288000, Pavir.2KG288900, Pavir.2KG289000, Pavir.2KG289100, Pavir.2KG290600, Pavir.2KG290700, Pavir.2KG291600, Pavir.2KG292100, Pavir.2KG293400, Pavir.2KG293500, Pavir.2KG293600, Pavir.2KG293900, Pavir.2KG294800, Pavir.2KG295900, Pavir.2KG296000, Pavir.2KG296600, Pavir.2KG296900, Pavir.2KG297000, Pavir.2KG297200, Pavir.2KG297300, Pavir.2KG297900, Pavir.2KG298100, Pavir.2KG298200,
Pavir.2KG298500, Pavir.2KG298800, Pavir.2KG299100, Pavir.2KG299500, Pavir.2KG300100, Pavir.2KG300200, Pavir.2KG300500, Pavir.2KG302100, Pavir.2KG302900, Pavir.2KG303700, Pavir.2KG303900, Pavir.2KG304000, Pavir.2KG304400, Pavir.2KG304600, Pavir.2KG304900, Pavir.2KG305300, Pavir.2KG306300, Pavir.2KG306400, Pavir.2KG307000, Pavir.2KG307600, Pavir.2KG307700, Pavir.2KG309500, Pavir.2KG310300, Pavir.2KG310400, Pavir.2KG310500,
Pavir.2KG310800, Pavir.2KG311500, Pavir.2KG311600, Pavir.2KG312000, Pavir.2KG312300, Pavir.2KG313700, Pavir.2KG315400, Pavir.2KG315500, Pavir.2KG315700, Pavir.2KG315900, Pavir.2KG316100, Pavir.2KG316400, Pavir.2KG317000, Pavir.2KG317800, Pavir.2KG319200, Pavir.2KG319400, Pavir.2KG319800, Pavir.2KG321500, Pavir.2KG325700, Pavir.2KG327300, Pavir.2KG327500, Pavir.2KG327800, Pavir.2KG329200, Pavir.2KG329700, Pavir.2KG329800,
Pavir.2KG330000, Pavir.2KG330200, Pavir.2KG330500, Pavir.2KG330900, Pavir.2KG331600, Pavir.2KG331800, Pavir.2KG332900, Pavir.2KG333500, Pavir.2KG333600, Pavir.2KG335000, Pavir.2KG335100, Pavir.2KG335200, Pavir.2KG335400, Pavir.2KG335700, Pavir.2KG336400, Pavir.2KG336500, Pavir.2KG336700, Pavir.2KG337000, Pavir.2KG337100, Pavir.2KG337500, Pavir.2KG337700, Pavir.2KG337900, Pavir.2KG338000, Pavir.2KG338900, Pavir.2KG339000,
Pavir.2KG339600, Pavir.2KG341200, Pavir.2KG341800, Pavir.2KG342000, Pavir.2KG344000, Pavir.2KG345200, Pavir.2KG346000, Pavir.2KG346700, Pavir.2KG347100, Pavir.2KG347200, Pavir.2KG347400, Pavir.2KG347600, Pavir.2KG348100, Pavir.2KG348400, Pavir.2KG348700, Pavir.2KG349000, Pavir.2KG349100, Pavir.2KG349500, Pavir.2KG350000, Pavir.2KG350200, Pavir.2KG350300, Pavir.2KG350700, Pavir.2KG351100, Pavir.2KG351200, Pavir.2KG351800,
Pavir.2KG352200, Pavir.2KG352400, Pavir.2KG353400, Pavir.2KG354200, Pavir.2KG355500, Pavir.2KG356400, Pavir.2KG356600, Pavir.2KG356700, Pavir.2KG356900, Pavir.2KG357000, Pavir.2KG357100, Pavir.2KG358800, Pavir.2KG359600, Pavir.2KG360000, Pavir.2KG360600, Pavir.2KG360800, Pavir.2KG361600, Pavir.2KG361700, Pavir.2KG362400, Pavir.2KG362900, Pavir.2KG363300, Pavir.2KG363800, Pavir.2KG364500, Pavir.2KG364700, Pavir.2KG365100,
Pavir.2KG365300, Pavir.2KG365400, Pavir.2KG365900, Pavir.2KG366000, Pavir.2KG366700, Pavir.2KG367500, Pavir.2KG368500, Pavir.2KG368900, Pavir.2KG370100, Pavir.2KG370200, Pavir.2KG370400, Pavir.2KG371000, Pavir.2KG373800, Pavir.2KG374000, Pavir.2KG374700, Pavir.2KG375500, Pavir.2KG375900, Pavir.2KG376600, Pavir.2KG376800, Pavir.2KG377000, Pavir.2KG377200, Pavir.2KG377400, Pavir.2KG377600, Pavir.2KG379000, Pavir.2KG379500,
Pavir.2KG380600, Pavir.2KG380700, Pavir.2KG380800, Pavir.2KG380900, Pavir.2KG382300, Pavir.2KG382600, Pavir.2KG382700, Pavir.2KG383300, Pavir.2KG383400, Pavir.2KG384600, Pavir.2KG384900, Pavir.2KG385100, Pavir.2KG385700, Pavir.2KG386300, Pavir.2KG386500, Pavir.2KG386600, Pavir.2KG386700, Pavir.2KG386800, Pavir.2KG387100, Pavir.2KG388900, Pavir.2KG389500, Pavir.2KG389600, Pavir.2KG390900, Pavir.2KG391600, Pavir.2KG392900,
Pavir.2KG393700, Pavir.2KG393900, Pavir.2KG394900, Pavir.2KG395800, Pavir.2KG396100, Pavir.2KG397900, Pavir.2KG399600, Pavir.2KG399700, Pavir.2KG400400, Pavir.2KG401400, Pavir.2KG402800, Pavir.2KG403400, Pavir.2KG403700, Pavir.2KG404000, Pavir.2KG404300, Pavir.2KG404400, Pavir.2KG404700, Pavir.2KG404900, Pavir.2KG405300, Pavir.2KG406500, Pavir.2KG406600, Pavir.2KG406800, Pavir.2KG407400, Pavir.2KG407800, Pavir.2KG408100,
Pavir.2KG408300, Pavir.2KG408500, Pavir.2KG408600, Pavir.2KG408700, Pavir.2KG409000, Pavir.2KG409400, Pavir.2KG410200, Pavir.2KG410900, Pavir.2KG411600, Pavir.2KG411800, Pavir.2KG412000, Pavir.2KG412100, Pavir.2KG413400, Pavir.2KG413700, Pavir.2KG414100, Pavir.2KG414800, Pavir.2KG414900, Pavir.2KG415200, Pavir.2KG415900, Pavir.2KG416300, Pavir.2KG416400, Pavir.2KG416700, Pavir.2KG417000, Pavir.2KG417400, Pavir.2KG418600,
Pavir.2KG418800, Pavir.2KG420300, Pavir.2KG420900, Pavir.2KG421400, Pavir.2KG421600, Pavir.2KG421800, Pavir.2KG422300, Pavir.2KG423300, Pavir.2KG423600, Pavir.2KG424800, Pavir.2KG426200, Pavir.2KG427100, Pavir.2KG428800, Pavir.2KG429300, Pavir.2KG429600, Pavir.2KG430200, Pavir.2KG430300, Pavir.2KG431700, Pavir.2KG432300, Pavir.2KG433000, Pavir.2KG433200, Pavir.2KG433300, Pavir.2KG434100, Pavir.2KG434600, Pavir.2KG436900
